Organism: Cyanidioschyzon merolae

Inferred computationally, by protein orthology, from the curated rice pathway; names of forms and residue numbers follow that pathway's proteins.

Steps:

Reaction 1: Conversion of L-citrulline to L-argininosuccinate
Inputs: L-Asp + L-Cit + ATP
Outputs: N-(L-Arginino)succinate + PPi + adenosine 5'-monophosphate
Location: plastid stroma
Enzyme or catalyst: CYME_CMT305C, argininosuccinate synthase activity (EC 6.3.4.5)
Where:
  L-Asp = L-aspartate(1-)
  L-Cit = L-citrulline zwitterion
  N-(L-Arginino)succinate = (N(omega)-L-arginino)succinate(1-)

Genes (1): CYME_CMT305C

Name of the pathway: Citrulline-nitric oxide cycle
Plant Reactome R-CME-5633340; GO: nitric oxide biosynthetic process (GO:0006809)

Parent pathway: Amino acid metabolism